EMBL GEMs Jannaschia donghaensis CECT 7802: Transport
Organism: Jannaschia donghaensis CECT 7802
56 reactions and 45 genes.
The model file names no subsystems; reactions are grouped by the subsystem or pathway that their identifiers have in BiGG, VMH, KEGG or MetaCyc, so a group may be only a fragment of its pathway.

1. 2 Phosphoglycolate transport inout via proton symport (2PGLYCt6)
   H+ [extracellular space] + 2-Phosphoglycolate [extracellular space] <-> 2-Phosphoglycolate [cytosol] + H+ [cytosol]

2. 3  AMP transport inout via proton symport (3AMPt6)
   3'-AMP [extracellular space] + H+ [extracellular space] <-> H+ [cytosol] + 3'-AMP [cytosol]

3. 3  CMP transport in via proton symport (3CMPt6)
   3'-cmp [extracellular space] + H+ [extracellular space] <-> H+ [cytosol] + 3'-cmp [cytosol]

4. Guanosine 3  phsophate transport inout via proton symport (3GMPt6)
   3'-GMP [extracellular space] + H+ [extracellular space] <-> H+ [cytosol] + 3'-GMP [cytosol]

5. 3  UMP transport in via proton symport (3UMPt6)
   3'-UMP [extracellular space] + H+ [extracellular space] <-> H+ [cytosol] + 3'-UMP [cytosol]

6. 5 Methylthio D ribose transport inout via proton symport (5MTRt2)
   5-Methylthio-D-ribose [extracellular space] + H+ [extracellular space] <-> 5-Methylthio-D-ribose [cytosol] + H+ [cytosol]

7. Acetoin transport via ABC system (ACTNabc)
   ATP [cytosol] + H2O [cytosol] + R Acetoin [extracellular space] -> ADP [cytosol] + H+ [cytosol] + Phosphate [cytosol] + R Acetoin [cytosol]

8. Agmatine/putrescine antiporter (periplasm) (AGMPTRCtpp)
   Putrescine [cytosol] + Agmatine [periplasm] <-> Agmatine [cytosol] + Putrescine [periplasm]

9. L aspartate reversible transport via proton symport (ASPt2r)
   L-Aspartate [extracellular space] + H+ [extracellular space] <-> L-Aspartate [cytosol] + H+ [cytosol]
   Genes: WP_083481153.1

10. Calcium efflux  via ABC system (CA2abc1), EC 3.6.3, 3.6.3.8
   ATP [cytosol] + Calcium [cytosol] + H2O [cytosol] -> ADP [cytosol] + H+ [cytosol] + Phosphate [cytosol] + Calcium [extracellular space]
   Genes: WP_055085817.1

11. Citrate transport in via Ni complex (CITt12)
   Citrate [extracellular space] + H+ [extracellular space] + Nickel [extracellular space] -> Citrate [cytosol] + H+ [cytosol] + Nickel [cytosol]

12. COAt
   CoA [extracellular space] <-> CoA [cytosol]

13. Diacetyl transport out via proton antiport (DACTt3)
   H+ [extracellular space] + Diacetyl [cytosol] -> H+ [cytosol] + Diacetyl [extracellular space]

14. D-alanine transport via proton symport (DALAt2r)
   D-Alanine [extracellular space] + H+ [extracellular space] <-> D-Alanine [cytosol] + H+ [cytosol]
   Genes: WP_055085329.1

15. Dodecanoate transport via proton symport (DDCAt2pp)
   Dodecanoate (n-C12:0) [periplasm] + H+ [periplasm] -> Dodecanoate (n-C12:0) [cytosol] + H+ [cytosol]
   Genes: WP_055082506.1

16. Dextrin transport in via proton symport (DEXTRINt2)
   H+ [extracellular space] + Dextrin [extracellular space] -> H+ [cytosol] + Dextrin [cytosol]

17. D-serine transport via proton symport (DSERt2)
   H+ [extracellular space] + D-Serine [extracellular space] <-> H+ [cytosol] + D-Serine [cytosol]

18. 1-deoxy-d-xyluose transport (DXYLUDtex)
   1-deoxy-D-xylulose [extracellular space] <-> 1-deoxy-D-xylulose [periplasm]

19. Iron (II) transport via ABC system (FE2abc)
   ATP [cytosol] + H2O [cytosol] + Fe2+ [extracellular space] -> ADP [cytosol] + Fe2+ [cytosol] + H+ [cytosol] + Phosphate [cytosol]
   Genes: WP_055086401.1

20. D-fructose transport via PEP:Pyr PTS (FRUpts)
   Phosphoenolpyruvate [cytosol] + D-Fructose [extracellular space] -> D-Fructose 1-phosphate [cytosol] + Pyruvate [cytosol]
   Genes: WP_055083635.1

21. D-galactonate transport via proton symport, reversible (GALCTNt2r)
   D-Galactonate [extracellular space] + H+ [extracellular space] <-> D-Galactonate [cytosol] + H+ [cytosol]

22. Galactarate transport in via proton symport (GALCTRt2)
   H+ [extracellular space] + D Galactarate [extracellular space] -> H+ [cytosol] + D Galactarate [cytosol]

23. D-glucose transport via ABC system (GLCabc), EC 3.6.3.17
   ATP [cytosol] + H2O [cytosol] + D-Glucose [extracellular space] -> ADP [cytosol] + D-Glucose [cytosol] + H+ [cytosol] + Phosphate [cytosol]
   Genes: WP_055084768.1 and WP_055086937.1 and WP_055086938.1

24. L-glutamine transport via ABC system (GLNabc), EC 3.6.3.21
   ATP [cytosol] + H2O [cytosol] + L-Glutamine [extracellular space] -> ADP [cytosol] + L-Glutamine [cytosol] + H+ [cytosol] + Phosphate [cytosol]
   Genes: WP_055081776.1 and WP_055082804.1 and WP_083481002.1

25. L-glutamate transport via ABC system (GLUabc), EC 3.6.3.21
   ATP [cytosol] + H2O [cytosol] + L-Glutamate [extracellular space] -> ADP [cytosol] + L-Glutamate [cytosol] + H+ [cytosol] + Phosphate [cytosol]
   Genes: WP_055086284.1 and WP_083481002.1

26. L glutamate transport via proton symport  reversible (GLUt2r)
   L-Glutamate [extracellular space] + H+ [extracellular space] <-> L-Glutamate [cytosol] + H+ [cytosol]
   Genes: WP_083481153.1

27. Glycine transport via ABC system (GLYabcpp)
   ATP [cytosol] + H2O [cytosol] + Glycine [periplasm] -> ADP [cytosol] + Glycine [cytosol] + H+ [cytosol] + Phosphate [cytosol]
   Genes: (WP_055085399.1 and WP_055085401.1 and WP_055085403.1 and WP_055085405.1) or (WP_055086718.1 and WP_055086719.1 and WP_055086721.1 and WP_055086722.1 and WP_083481188.1)

28. Glycine betaine transport via proton symport, reversible (GLYBt2r)
   Glycine betaine [extracellular space] + H+ [extracellular space] <-> Glycine betaine [cytosol] + H+ [cytosol]
   Genes: WP_055084889.1

29. Hexanesulfonate transport via ABC system (HEXSabc)
   ATP [cytosol] + H2O [cytosol] + Hexanesulfonate [extracellular space] -> ADP [cytosol] + H+ [cytosol] + Phosphate [cytosol] + Hexanesulfonate [cytosol]

30. Indoleacetaldehyde transport  extracellular (ID3ACALDt)
   Indole 3 acetaldehyde [cytosol] <-> Indole 3 acetaldehyde [extracellular space]

31. Inositol transport in via proton symport (INSTt2)
   H+ [extracellular space] + Myo-Inositol [extracellular space] <-> H+ [cytosol] + Myo-Inositol [cytosol]

32. Lactose transport via PEP:Pyr PTS (LACpts)
   Phosphoenolpyruvate [cytosol] + Lactose [extracellular space] -> Pyruvate [cytosol] + Lactose-6-phosphate [cytosol]

33. L lysine transport out via proton antiport reversible (LYSt3r)
   L-Lysine [cytosol] + H+ [extracellular space] -> H+ [cytosol] + L-Lysine [extracellular space]
   Genes: WP_055085242.1

34. D malate transport in via proton symport (MAL_Dt2)
   H+ [extracellular space] + D-Malate [extracellular space] -> H+ [cytosol] + D-Malate [cytosol]

35. Malate HNa lactate antiporter (MALt10)
   L-Lactate [cytosol] + Sodium [cytosol] + 2 H+ [extracellular space] + L-Malate [extracellular space] -> 2 H+ [cytosol] + L-Malate [cytosol] + L-Lactate [extracellular space] + Sodium [extracellular space]
   Genes: WP_055083393.1

36. Maltose transport via ABC system (MALTabc), EC 3.6.3.19
   ATP [cytosol] + H2O [cytosol] + Maltose [extracellular space] -> ADP [cytosol] + H+ [cytosol] + Maltose [cytosol] + Phosphate [cytosol]
   Genes: WP_055084768.1 and WP_055086937.1 and WP_055086938.1

37. MALTHPabc
   ATP [cytosol] + H2O [cytosol] + Maltoheptaose [extracellular space] -> ADP [cytosol] + H+ [cytosol] + Maltoheptaose [cytosol] + Phosphate [cytosol]
   Genes: WP_055084768.1 and WP_055086937.1 and WP_055086938.1

38. Mannotetraose transport via ABC transporter (MANTTRabc)
   ATP [cytosol] + H2O [cytosol] + Mannotetraose [extracellular space] -> ADP [cytosol] + H+ [cytosol] + Phosphate [cytosol] + Mannotetraose [cytosol]

39. Magnesium transport in/out via permease (no H+) (MGt5)
   Magnesium [extracellular space] -> Magnesium [cytosol]
   Genes: WP_055085608.1

40. Ammonia ireversible transport (periplasm) (NH4tpp_1)
   H+ [periplasm] + Ammonium [periplasm] -> H+ [cytosol] + Ammonium [cytosol]
   Genes: WP_055083110.1

41. Octadecenoate transport via proton symport (OCDCEAt2pp)
   H+ [periplasm] + Octadecenoate (n-C18:1) [periplasm] -> H+ [cytosol] + Octadecenoate (n-C18:1) [cytosol]

42. PACt2r
   H+ [extracellular space] + Phenylacetic acid [extracellular space] <-> H+ [cytosol] + Phenylacetic acid [cytosol]

43. Phosphate transport via ABC system (PIabc), EC 3.6.3.27
   ATP [cytosol] + H2O [cytosol] + Phosphate [extracellular space] -> ADP [cytosol] + H+ [cytosol] + 2 Phosphate [cytosol]
   Genes: WP_055086415.1 or (WP_055086410.1 and WP_055086411.1 and WP_055086413.1 and WP_055086415.1)

44. Raffinose transport in via proton symport (RAFFINt2)
   H+ [extracellular space] + Raffinose [extracellular space] -> H+ [cytosol] + Raffinose [cytosol]

45. D-ribose transport via ABC system (RIBabc), EC 3.6.3.17
   ATP [cytosol] + H2O [cytosol] + D-Ribose [extracellular space] -> ADP [cytosol] + H+ [cytosol] + Phosphate [cytosol] + D-Ribose [cytosol]
   Genes: WP_055084768.1 and WP_055086937.1 and WP_055086938.1

46. L-serine transport via ABC system (periplasm) (SERabcpp)
   ATP [cytosol] + H2O [cytosol] + L-Serine [periplasm] -> ADP [cytosol] + H+ [cytosol] + Phosphate [cytosol] + L-Serine [cytosol]
   Genes: WP_055086718.1 and WP_055086719.1 and WP_055086721.1 and WP_055086722.1 and WP_083481188.1

47. Sulfate transport in via proton symport (SO4t2)
   H+ [extracellular space] + Sulfate [extracellular space] -> H+ [cytosol] + Sulfate [cytosol]
   Genes: WP_055085764.1 or WP_083481009.1

48. Sucrose ABC transporter (periplasm) (SUCRabcpp_syn)
   ATP [cytosol] + H2O [cytosol] + Sucrose [periplasm] -> ADP [cytosol] + H+ [cytosol] + Phosphate [cytosol] + Sucrose [cytosol]
   Genes: WP_055084768.1 and WP_055086358.1 and WP_055086360.1 and WP_055087251.1

49. Sulfate transport via ABC system (SULabc), EC 3.6.3.25
   ATP [cytosol] + H2O [cytosol] + Sulfate [extracellular space] -> ADP [cytosol] + H+ [cytosol] + Phosphate [cytosol] + Sulfate [cytosol]
   Genes: WP_055085764.1

50. Tartrate/succinate antiporter (TARTRt7)
   Succinate [cytosol] + L-tartrate [extracellular space] <-> L-tartrate [cytosol] + Succinate [extracellular space]

51. Taurine transport via ABC system (TAURabc), EC 3.6.3.36
   ATP [cytosol] + H2O [cytosol] + Taurine [extracellular space] -> ADP [cytosol] + H+ [cytosol] + Phosphate [cytosol] + Taurine [cytosol]
   Genes: WP_055086119.1 and WP_055086121.1 and WP_055086123.1

52. Thiamine transport via ABC system (THMabc)
   ATP [cytosol] + H2O [cytosol] + Thiamin [extracellular space] -> ADP [cytosol] + H+ [cytosol] + Phosphate [cytosol] + Thiamin [cytosol]
   Genes: WP_055083558.1 and WP_055083560.1 and WP_055084742.1

53. Trehalose  transport via ABC system (TREabc)
   ATP [cytosol] + H2O [cytosol] + Trehalose [extracellular space] -> ADP [cytosol] + H+ [cytosol] + Phosphate [cytosol] + Trehalose [cytosol]
   Genes: WP_055084768.1 and WP_055086937.1 and WP_055086938.1

54. Thiosulfate transport via ABC system (TSULabc), EC 3.6.3.25
   ATP [cytosol] + H2O [cytosol] + Thiosulfate [extracellular space] -> ADP [cytosol] + H+ [cytosol] + Phosphate [cytosol] + Thiosulfate [cytosol]
   Genes: WP_055085764.1

55. Tetradecanoate transport via proton symport (TTDCAt2pp)
   H+ [periplasm] + Tetradecanoate (n-C14:0) [periplasm] -> H+ [cytosol] + Tetradecanoate (n-C14:0) [cytosol]
   Genes: WP_055082506.1

56. D-xylose transport via ABC system (XYLabc)
   ATP [cytosol] + H2O [cytosol] + D-Xylose [extracellular space] -> ADP [cytosol] + H+ [cytosol] + Phosphate [cytosol] + D-Xylose [cytosol]
   Genes: (WP_055083221.1 and WP_055083384.1 and WP_055083386.1) or (WP_055084768.1 and WP_055086937.1 and WP_055086938.1)

Genes: WP_083481153.1, WP_055085817.1, WP_055085329.1, WP_055082506.1, WP_055086401.1, WP_055083635.1, WP_055084768.1, WP_055086937.1, WP_055086938.1, WP_055081776.1, WP_055082804.1, WP_083481002.1, WP_055086284.1, WP_055085399.1, WP_055085401.1, WP_055085403.1, WP_055085405.1, WP_055086718.1, WP_055086719.1, WP_055086721.1, WP_055086722.1, WP_083481188.1, WP_055084889.1, WP_055085242.1, WP_055083393.1, WP_055085608.1, WP_055083110.1, WP_055086415.1, WP_055086410.1, WP_055086411.1, WP_055086413.1, WP_055085764.1, WP_083481009.1, WP_055086358.1, WP_055086360.1, WP_055087251.1, WP_055086119.1, WP_055086121.1, WP_055086123.1, WP_055083558.1, WP_055083560.1, WP_055084742.1, WP_055083221.1, WP_055083384.1, WP_055083386.1